One subsystem of EMBL GEMs Mycobacterium fragae DSM 45731, a genome-scale metabolic model of Mycobacterium fragae DSM 45731: 19 reactions and 6 genes.
The model file names no subsystems; reactions are grouped by the subsystem or pathway that their identifiers have in BiGG, VMH, KEGG or MetaCyc, so a group may be only a fragment of its pathway.

1. Acetaldehyde reversible transport
   Acetaldehyde [extracellular space] ⇌ Acetaldehyde [cytosol]
   Genes: none (spontaneous)

2. L arganine reversible transport via proton symport
   L-Arginine [extracellular space] + H+ [extracellular space] → L-Arginine [cytosol] + H+ [cytosol]
   Genes: WP_085196073.1

3. Benzoate transport (diffusion)
   Benzoate [extracellular space] ⇌ Benzoate [cytosol]
   Genes: none (spontaneous)

4. CAATPS
   ATP [cytosol] + 2 Calcium [cytosol] + H2O [cytosol] → ADP [cytosol] + Phosphate [cytosol] + 2 Calcium [extracellular space] + H+ [extracellular space]
   Genes: WP_085199279.1

5. CO2 transporter via diffusion
   CO2 [extracellular space] ⇌ CO2 [cytosol]
   Genes: none (spontaneous)

6. Cytidine transport in via sodium symport
   Cytidine [extracellular space] + Sodium [extracellular space] → Cytidine [cytosol] + Sodium [cytosol]

7. D lactate transport via proton symport
   H+ [extracellular space] + D-Lactate [extracellular space] ⇌ H+ [cytosol] + D-Lactate [cytosol]

8. H2O transport via diffusion
   H2O [extracellular space] ⇌ H2O [cytosol]
   Genes: none (spontaneous)

9. H2St
   Hydrogen sulfide [extracellular space] ⇌ Hydrogen sulfide [cytosol]
   Genes: none (spontaneous)

10. Potassium reversible transport  via proton symport
   H+ [extracellular space] + Potassium [extracellular space] → H+ [cytosol] + Potassium [cytosol]
   Genes: WP_085198233.1

11. Lactose transport via proton symport
   H+ [extracellular space] + Lactose [extracellular space] ⇌ H+ [cytosol] + Lactose [cytosol]

12. L lactate reversible transport via proton symport
   H+ [extracellular space] + L-Lactate [extracellular space] ⇌ H+ [cytosol] + L-Lactate [cytosol]
   Genes: WP_085200118.1

13. Sodium proton antiporter  HNA is 11
   Sodium [cytosol] + H+ [extracellular space] → H+ [cytosol] + Sodium [extracellular space]
   Genes: WP_085196632.1 or WP_085200071.1

14. Ammonia reversible transport
   Ammonium [extracellular space] ⇌ Ammonium [cytosol]
   Genes: none (spontaneous)

15. NO transport (diffusion)
   Nitric oxide [extracellular space] ⇌ Nitric oxide [cytosol]

16. O2 transport  diffusion
   O2 [extracellular space] ⇌ O2 [cytosol]
   Genes: none (spontaneous)

17. Putrescine transport in via proton symport, reversible
   H+ [extracellular space] + Putrescine [extracellular space] → H+ [cytosol] + Putrescine [cytosol]

18. Pyruvate transport in via proton symport
   H+ [extracellular space] + Pyruvate [extracellular space] ⇌ H+ [cytosol] + Pyruvate [cytosol]
   Genes: WP_085200118.1

19. Xanthine reversible transport
   Xanthine [extracellular space] ⇌ Xanthine [cytosol]

Subsystem: Transport, extracellular